Aminoacyl-tRNA biosynthesis - Lysobacter antibioticus ATCC 29479
KEGG pathway laq00970
Organism: Lysobacter antibioticus ATCC 29479 (Prokaryotes > Bacteria > other Gammaproteobacteria > Lysobacter)
The steps and any description are KEGG's general ones. This genome's genes are matched to them by orthology.
Class: Genetic Information Processing > Translation

Reactions
* L-Tyrosine => L-Tyrosyl-tRNA(Tyr). ATP + L-Tyrosine + tRNA(Tyr) <=> AMP + Diphosphate + L-Tyrosyl-tRNA(Tyr) (R02918, EC 6.1.1.1). Catalysed by tyrosyl-tRNA synthetase: tyrS (GLA29479_4461).
* L-Alanine => L-Alanyl-tRNA. ATP + L-Alanine + tRNA(Ala) <=> AMP + Diphosphate + L-Alanyl-tRNA (R03038, EC 6.1.1.7). Catalysed by alanyl-tRNA synthetase: alaS (GLA29479_1467).
* L-Arginine => L-Arginyl-tRNA(Arg). ATP + L-Arginine + tRNA(Arg) <=> AMP + Diphosphate + L-Arginyl-tRNA(Arg) (R03646, EC 6.1.1.19). Catalysed by arginyl-tRNA synthetase: argS (GLA29479_4446).
* L-Asparagine => L-Asparaginyl-tRNA(Asn). ATP + L-Asparagine + tRNA(Asn) <=> AMP + Diphosphate + L-Asparaginyl-tRNA(Asn) (R03648, EC 6.1.1.22). Catalysed by asparaginyl-tRNA synthetase: asnS (GLA29479_1075).
* L-Cysteine => L-Cysteinyl-tRNA(Cys). ATP + L-Cysteine + tRNA(Cys) <=> AMP + Diphosphate + L-Cysteinyl-tRNA(Cys) (R03650, EC 6.1.1.16). Catalysed by cysteinyl-tRNA synthetase: cysS (GLA29479_4817).
* L-Glutamine => Glutaminyl-tRNA. ATP + L-Glutamine + tRNA(Gln) <=> AMP + Diphosphate + Glutaminyl-tRNA (R03652, EC 6.1.1.18). Catalysed by glutaminyl-tRNA synthetase: glnS (GLA29479_3614).
* Glycine => Glycyl-tRNA(Gly). ATP + Glycine + tRNA(Gly) <=> AMP + Diphosphate + Glycyl-tRNA(Gly) (R03654, EC 6.1.1.14). Catalysed by glycyl-tRNA synthetase alpha chain: glyQ (GLA29479_1220); glycyl-tRNA synthetase beta chain: glyS (GLA29479_1219).
* L-Histidine => L-Histidyl-tRNA(His). ATP + L-Histidine + tRNA(His) <=> AMP + Diphosphate + L-Histidyl-tRNA(His) (R03655, EC 6.1.1.21). Catalysed by histidyl-tRNA synthetase: hisS (GLA29479_3642).
* L-Isoleucine => L-Isoleucyl-tRNA(Ile). ATP + L-Isoleucine + tRNA(Ile) <=> AMP + Diphosphate + L-Isoleucyl-tRNA(Ile) (R03656, EC 6.1.1.5). Catalysed by isoleucyl-tRNA synthetase: ileS (GLA29479_1514).
* L-Leucine => L-Leucyl-tRNA. ATP + L-Leucine + tRNA(Leu) <=> AMP + Diphosphate + L-Leucyl-tRNA (R03657, EC 6.1.1.4). Catalysed by leucyl-tRNA synthetase: leuS (GLA29479_3162).
* L-Lysine => L-Lysyl-tRNA. ATP + L-Lysine + tRNA(Lys) <=> AMP + Diphosphate + L-Lysyl-tRNA (R03658, EC 6.1.1.6). Catalysed by lysyl-tRNA synthetase, class II: lysS (GLA29479_1832).
* L-Methionine => L-Methionyl-tRNA. ATP + L-Methionine + tRNA(Met) <=> AMP + Diphosphate + L-Methionyl-tRNA (R03659, EC 6.1.1.10). Catalysed by methionyl-tRNA synthetase: metG (GLA29479_1428).
* L-Methionyl-tRNA + 10-Formyltetrahydrofolate <=> Tetrahydrofolate + N-Formylmethionyl-tRNA (R03940, EC 2.1.2.9). Catalysed by methionyl-tRNA formyltransferase: fmt (GLA29479_4988).
* L-Phenylalanine => L-Phenylalanyl-tRNA(Phe). ATP + L-Phenylalanine + tRNA(Phe) <=> AMP + Diphosphate + L-Phenylalanyl-tRNA(Phe) (R03660, EC 6.1.1.20). Catalysed by phenylalanyl-tRNA synthetase alpha chain: pheS (GLA29479_4253); phenylalanyl-tRNA synthetase beta chain: pheT (GLA29479_4252).
* L-Proline => L-Prolyl-tRNA(Pro). ATP + L-Proline + tRNA(Pro) <=> AMP + Diphosphate + L-Prolyl-tRNA(Pro) (R03661, EC 6.1.1.15). Catalysed by prolyl-tRNA synthetase: proS (GLA29479_4807), proS (GLA29479_2048).
* L-Serine => L-Seryl-tRNA(Ser). ATP + L-Serine + tRNA(Ser) <=> AMP + Diphosphate + L-Seryl-tRNA(Ser) (R03662, EC 6.1.1.11). Catalysed by seryl-tRNA synthetase: serS (GLA29479_4767).
* L-Threonine => L-Threonyl-tRNA(Thr). ATP + L-Threonine + tRNA(Thr) <=> AMP + Diphosphate + L-Threonyl-tRNA(Thr) (R03663, EC 6.1.1.3). Catalysed by threonyl-tRNA synthetase: thrS (GLA29479_4258).
* L-Tryptophan => L-Tryptophanyl-tRNA(Trp). ATP + L-Tryptophan + tRNA(Trp) <=> AMP + Diphosphate + L-Tryptophanyl-tRNA(Trp) (R03664, EC 6.1.1.2). Catalysed by tryptophanyl-tRNA synthetase: trpS (GLA29479_2151).
* L-Valine => L-Valyl-tRNA(Val). ATP + L-Valine + tRNA(Val) <=> AMP + Diphosphate + L-Valyl-tRNA(Val) (R03665, EC 6.1.1.9). Catalysed by valyl-tRNA synthetase: valS (GLA29479_4325).
* L-Aspartate => L-Aspartyl-tRNA(Asp). tRNA(Asp) + L-Aspartate + ATP <=> L-Aspartyl-tRNA(Asp) + Diphosphate + AMP (R05577, EC 6.1.1.12). Catalysed by aspartyl-tRNA synthetase: aspS (GLA29479_1962).
* L-Glutamate => L-Glutamyl-tRNA(Glu). tRNA(Glu) + L-Glutamate + ATP <=> L-Glutamyl-tRNA(Glu) + Diphosphate + AMP (R05578, EC 6.1.1.17). Catalysed by glutamyl-tRNA synthetase: gltX (GLA29479_987).
* L-Serine => L-Seryl-tRNA(Sec). ATP + L-Serine + tRNA(Sec) <=> AMP + Diphosphate + L-Seryl-tRNA(Sec) (R08218, EC 6.1.1.11). Catalysed by seryl-tRNA synthetase: serS.

Other genes on the map
* GLA29479_4840: tRNA-Ala [K14218]
* GLA29479_4031: tRNA-Ala [K14218]
* GLA29479_4463: tRNA-Ala [K14218]
* GLA29479_4213: tRNA-Ala [K14218]
* GLA29479_2771: tRNA-Ala [K14218]
* GLA29479_4620: tRNA-Arg [K14219]
* GLA29479_439: tRNA-Arg [K14219]
* GLA29479_3153: tRNA-Arg [K14219]
* GLA29479_1464: tRNA-Arg [K14219]
* GLA29479_4268: tRNA-Asn [K14220]
* GLA29479_3138: tRNA-Asp [K14221]
* GLA29479_1404: tRNA-Asp [K14221]
* GLA29479_3139: tRNA-Asp [K14221]
* GLA29479_1619: tRNA-Cys [K14222]
* GLA29479_5206: tRNA-Gln [K14223]
* GLA29479_2095: tRNA-Gln [K14223]
* GLA29479_2770: tRNA-Glu [K14224]
* GLA29479_1446: tRNA-Glu [K14224]
* GLA29479_1620: tRNA-Gly [K14225]
* GLA29479_1900: tRNA-Gly [K14225]
* GLA29479_5200: tRNA-Gly [K14225]
* GLA29479_3152: tRNA-His [K14226]
* GLA29479_4030: tRNA-Ile [K14227]
* GLA29479_4212: tRNA-Ile [K14227]
* GLA29479_4464: tRNA-Ile [K14227]
* GLA29479_203: tRNA-Leu [K14228]
* GLA29479_2454: tRNA-Leu [K14228]
* GLA29479_2754: tRNA-Leu [K14228]
* GLA29479_1618: tRNA-Leu [K14228]
* GLA29479_3149: tRNA-Leu [K14228]
* GLA29479_3150: tRNA-Lys [K14229]
* GLA29479_1934: tRNA-Lys [K14229]
* GLA29479_219: tRNA-Met [K14230]
* GLA29479_5181: tRNA-Met [K14230]
* GLA29479_2282: tRNA-Met [K14230]
* GLA29479_4229: tRNA-Phe [K14231]
* GLA29479_3635: tRNA-Pro [K14232]
* GLA29479_4249: tRNA-Pro [K14232]
* GLA29479_3154: tRNA-Pro [K14232]
* GLA29479_3641: tRNA-Pro [K14232]
* GLA29479_4858: tRNA-Ser [K14233]
* GLA29479_4763: tRNA-Ser [K14233]
* GLA29479_4881: tRNA-Ser [K14233]
* GLA29479_1465: tRNA-Ser [K14233]
* GLA29479_1510: tRNA-Thr [K14234]
* GLA29479_5199: tRNA-Thr [K14234]
* GLA29479_2158: tRNA-Thr [K14234]
* GLA29479_3418: tRNA-Trp [K14235]
* GLA29479_5201: tRNA-Tyr [K14236]
* GLA29479_4259: tRNA-Val [K14237]
* GLA29479_3140: tRNA-Val [K14237]
* GLA29479_1594: tRNA-Val [K14237]
